Organism: Triticum dicoccoides

Inferred computationally, by protein orthology, from the curated rice pathway; names of forms and residue numbers follow that pathway's proteins.

Steps (the source gives no order; links and order are inferred where one step's product is used by another):

Step 1. Expression of OsNAC2
Outputs: Homologues of OsNAC2
Location: nucleoplasm
Positive regulators: ABA
Where:
  Homologues of OsNAC2 = any of LOC119355385, LOC119364504
  ABA = (+)-abscisate
Leads to: step 2

Step 2. Expression of OsWRKY21
Outputs: Homologues of WRKY21
Location: nucleoplasm
Negative regulators: Homologues of OsNAC2
Where:
  Homologues of WRKY21 = any of TRIDC3BG055830, LOC119272241

Step 3. Expression of OsSAPK1
Outputs: Homologues of SAPK1
Location: nucleoplasm
Where:
  Homologues of SAPK1 = any of SAPK1 (TRIDC2AG069670), SAPK1 (LOC119365937)

Step 4. Expression of DREB1A
Outputs: Homologues of DREB1A
Location: nucleoplasm
Where:
  Homologues of DREB1A = any of DREB1A (LOC119311204), DREB1A (LOC119302526)

Step 5. Expression of OsWRKY17
Outputs: Homologues of OsWRKY17
Location: nucleoplasm
Where:
  Homologues of OsWRKY17 = any of LOC119282689, LOC119273687

Step 6. Expression of OsDREB2A
Outputs: DREB2A (LOC119267142)
Location: nucleoplasm

Step 7. Expression of MPK5
Outputs: Homologues of MPK5
Location: nucleoplasm
Where:
  Homologues of MPK5 = any of MPK5 (TRIDC4AG014520), MPK5 (TRIDC4BG035610)

Step 8. Expression of OsERF096
Outputs: LOC119275748
Location: nucleoplasm

Step 9. Expression of OsOFP14
Outputs: Homologues of OsOFP14
Location: nucleoplasm
Where:
  Homologues of OsOFP14 = any of LOC119305542, LOC119307646

Step 10. Expression of OsERF101 (OsRAP2.6)
Outputs: Homologues of OsERF101
Location: nucleoplasm
Positive regulators: Homologues of OsSTAP1
Where:
  Homologues of OsERF101 = any of TRIDC2AG041770, LOC119364141
  Homologues of OsSTAP1 = any of TRIDC4BG051160, LOC119291669, TRIDC4AG000860

Step 11. Expression of SNAC2 (OsNAC6)
Outputs: Homologues of SNAC2 (OsNAC6)
Location: nucleoplasm
Positive regulators: sodium chloride
Where:
  Homologues of SNAC2 (OsNAC6) = any of SNAC2 (OsNAC6) (LOC119277953), SNAC2 (OsNAC6) (LOC119269942)

Step 12. Transcription of OsAP37 in response to salt stress
Outputs: Homologues of AP37
Location: extracellular region
Positive regulators: Homologues of SERF1 [nucleoplasm]
Where:
  Homologues of AP37 = any of TRIDC2AG046030, TRIDC2BG048970
  Homologues of SERF1 = any of LOC119350509, TRIDC1AG039320

Step 13. Expression of OsAB15
Outputs: ABI5 (TRIDC3AG053430)
Location: nucleoplasm

Step 14. Expression of OsWRKY13
Outputs: Homologues of OsWRKY13
Location: nucleoplasm
Where:
  Homologues of OsWRKY13 = any of LOC119276991, LOC119268999

Step 15. Expression of ACA7
Outputs: Homologues of ACA7
Location: plasma membrane
Negative regulators: Homologues of SERF1 [nucleoplasm]
Where:
  Homologues of ACA7 = any of ACA7 (TRIDC1BG052720), ACA7 (LOC119285022)

Step 16. Transcription of ONAC131 in response to salinity
Outputs: LOC119300909
Location: nucleoplasm

Step 17. Expression of NAC39 in response to drought and salinity
Outputs: LOC119285573
Location: nucleoplasm

Genes (34): LOC119267142, LOC119268999, LOC119269942, LOC119272241, LOC119273687, LOC119275748, LOC119276991, LOC119277953, LOC119282689, LOC119285022, LOC119285573, LOC119291669, LOC119300909, LOC119302526, LOC119305542, LOC119307646, LOC119311204, LOC119350509, LOC119355385, LOC119364141, LOC119364504, LOC119365937, TRIDC1AG039320, TRIDC1BG052720, TRIDC2AG041770, TRIDC2AG046030, TRIDC2AG069670, TRIDC2BG048970, TRIDC3AG053430, TRIDC3BG055830, TRIDC4AG000860, TRIDC4AG014520, TRIDC4BG035610, TRIDC4BG051160

Pathway: TF network involved in salinity response
Plant Reactome R-TDI-9766881

Part of: Response to salinity